A KEGG organism pathway
Organism: Arcobacter iocasae (Prokaryotes > Bacteria > Campylobacterota > Arcobacter)
Derived from the reference map by orthology, which does not show that the pathway is active here.
Only part of this genome's gene assignments is listed here.

Reaction sequence 1 (genes listed for only part of it)
Step 1: Glycine + NAD+ => ADP-5-ethyl-4-methylthiazole-2-carboxylate. Reaction R12026.
Step 2: ADP-5-ethyl-4-methylthiazole-2-carboxylate => 2-(2-Carboxy-4-methylthiazol-5-yl)ethyl phosphate. Reaction R10711.
Step 3: New starting compound: Aminoimidazole ribotide => 4-Amino-2-methyl-5-(phosphooxymethyl)pyrimidine. Aminoimidazole ribotide + S-Adenosyl-L-methionine <=> 4-Amino-2-methyl-5-(phosphooxymethyl)pyrimidine + 5'-Deoxyadenosine + L-Methionine + Formate + CO (R03472, EC 4.1.99.17). Catalysed by phosphomethylpyrimidine synthase: thiC (LXN10_07845).
Step 4: 4-Amino-2-methyl-5-(phosphooxymethyl)pyrimidine => 4-Amino-5-hydroxymethyl-2-methylpyrimidine diphosphate. ATP + 4-Amino-2-methyl-5-(phosphooxymethyl)pyrimidine <=> ADP + 4-Amino-5-hydroxymethyl-2-methylpyrimidine diphosphate (R04509, EC 2.7.4.7). Catalysed by hydroxymethylpyrimidine/phosphomethylpyrimidine kinase: thiD (LXN10_08520).
Step 5: 4-Amino-5-hydroxymethyl-2-methylpyrimidine diphosphate + 2-(2-Carboxy-4-methylthiazol-5-yl)ethyl phosphate => Thiamin monophosphate. Reaction R10712.
Step 6: Thiamin monophosphate => Thiamin diphosphate. ATP + Thiamin monophosphate <=> ADP + Thiamin diphosphate (R00617, EC 2.7.4.16). Catalysed by thiamine-monophosphate kinase: LXN10_11795.

Further reactions
- Adenylyl-[sulfur-carrier protein] => Thiocarboxy-[sulfur-carrier protein]. [Enzyme]-S-sulfanylcysteine + Adenylyl-[sulfur-carrier protein] + Reduced acceptor <=> AMP + Thiocarboxy-[sulfur-carrier protein] + [Enzyme]-cysteine + Acceptor (R07461, EC 2.8.1.4). Catalysed by tRNA uracil 4-sulfurtransferase: thiI (LXN10_14500).
- 4-Amino-5-hydroxymethyl-2-methylpyrimidine => 4-Amino-2-methyl-5-(phosphooxymethyl)pyrimidine. ATP + 4-Amino-5-hydroxymethyl-2-methylpyrimidine <=> ADP + 4-Amino-2-methyl-5-(phosphooxymethyl)pyrimidine (R03471, EC 2.7.1.49). Catalysed by hydroxymethylpyrimidine/phosphomethylpyrimidine kinase: thiD.
- D-Glyceraldehyde 3-phosphate + Pyruvate => 1-Deoxy-D-xylulose 5-phosphate. Pyruvate + D-Glyceraldehyde 3-phosphate <=> 1-Deoxy-D-xylulose 5-phosphate + CO2 (R05636, EC 2.2.1.7). Catalysed by 1-deoxy-D-xylulose-5-phosphate synthase: dxs (LXN10_08680).

Name of this pathway: Thiamine metabolism - Arcobacter iocasae
KEGG pathway aie00730
Class: Metabolism > Metabolism of cofactors and vitamins
